Organism: Trueperella pecoris. Proteins placed by automatic annotation (unreviewed entries).

Sub-pathway: AMP from IMP
Step 1 of 2: adenylosuccinate synthase (EC 6.3.4.4). Genes: purA (INS88_01255, A0A7M1QV60)
  IMP + L-aspartate + GTP = N(6)-(1,2-dicarboxyethyl)-AMP + GDP + phosphate + 2 H(+) [RHEA:15753]

Pathway: AMP biosynthesis via de novo pathway (purine metabolism) in Trueperella pecoris.
